A KEGG organism pathway
Organism: Schlesneria sphaerica (Prokaryotes > Bacteria > Planctomycetota > Schlesneria)
Derived from the reference map by orthology, which does not show that the pathway is active here.
Only part of this genome's gene assignments is listed here.

[Genes]
ligA (ACGY09_07920): DNA ligase (NAD+) [K01972; EC 6.5.1.2]
dnaG (ACGY09_00405): DNA primase [K02316; EC 2.7.7.101]
polA (ACGY09_02020): DNA polymerase I [K02335; EC 2.7.7.7]
dnaE (ACGY09_14680): DNA polymerase III subunit alpha [K02337; EC 2.7.7.7]
dnaN (ACGY09_04515): DNA polymerase III subunit beta [K02338; EC 2.7.7.7]
dnaN (ACGY09_15935): DNA polymerase III subunit beta [K02338; EC 2.7.7.7]
holB (ACGY09_02095): DNA polymerase III subunit delta' [K02341; EC 2.7.7.7]
dnaX (ACGY09_25325): DNA polymerase III subunit gamma/tau [K02343; EC 2.7.7.7]
rnhA (ACGY09_00230): ribonuclease HI [K03469; EC 3.1.26.4]

Name of this pathway: DNA replication - Schlesneria sphaerica
KEGG pathway sspe03030
Class: Genetic Information Processing > Replication and repair
